Chlorella Ohadii GEM (fayazsoleymani/c_ohadii_GEM): pyruvate decarboxylation to acetyl CoA
Organism: Chlorella ohadii
3 reactions and 8 genes.
The model file names no subsystems; reactions are grouped by the subsystem or pathway that their identifiers have in BiGG, VMH, KEGG or MetaCyc, so a group may be only a fragment of its pathway.

1. lipoate acetyltransferase N6-(dihydrolipoyl)lysine:NAD+ oxidoreductase;dihydrolipoyl dehydrogenase;dihydrolipoamide dehydrogenase, EC 1.8.1.4
   Pyruvate-dehydrogenase-dihydrolipoate [mitochondrion] + NAD+ [mitochondrion] + 7.07929e-06 prot_KAI7835803.1 [0] -> H+ [mitochondrion] + NADH [mitochondrion] + Pyruvate-dehydrogenase-lipoate [mitochondrion]
   Genes: KAI7839906.1

2. pyruvate:[dihydrolipoyllysine-residue acetyltransferase]-lipoyllysine 2-oxidoreductase;pyruvate dehydrogenase;pyruvate dehydrogenase (lipoamide)_mitochondrion, EC 1.2.4.1
   H+ [mitochondrion] + pyruvate [mitochondrion] + Pyruvate-dehydrogenase-lipoate [mitochondrion] -> pmet_RXN0-1134 [0]
   Genes: KAI7835873.1 and KAI7836675.1 and KAI7839908.1 and KAI7846180.1
   KEGG R01699

3. dihydrolipoamide acetyltransferase;dihydrolipoyllysine-residue acetyltransferase;lipoate acetyltransferase, EC 2.3.1.12
   Pyruvate-dehydrogenase-acetylDHlipoyl [mitochondrion] + CoA [mitochondrion] -> pmet_RXN0-1133 [0]
   Genes: KAI7841585.1 and KAI7843060.1 and KAI7844732.1
   KEGG R02569

Genes: KAI7839906.1, KAI7841585.1, KAI7843060.1, KAI7844732.1, KAI7835873.1, KAI7836675.1, KAI7839908.1, KAI7846180.1